Organism: Desulfobulbus propionicus DSM 2032. Proteins placed by automatic annotation (unreviewed entries).

Sub-pathway: phenylpyruvate from prephenate
Step 1 of 1: prephenate dehydratase (EC 4.2.1.51); chorismate mutase (EC 5.4.99.5). Genes: Despr_0992 (A0A7U3YKP8)
  prephenate + H(+) = 3-phenylpyruvate + CO2 + H2O [RHEA:21648]
  chorismate = prephenate [RHEA:13897]

Not placed at a step:
Member: prephenate dehydrogenase (EC 1.3.1.12). Genes: Despr_2180 (A0A7U4DPQ8)
  prephenate + NAD(+) = 3-(4-hydroxyphenyl)pyruvate + CO2 + NADH [RHEA:13869]

Pathway: L-phenylalanine biosynthesis (amino-acid biosynthesis) in Desulfobulbus propionicus DSM 2032.
